MapMan bin: Cell division > meiotic recombination > DNA strand exchange > RPA presynaptic filament assembly factor complex
Species: Zea mays
Database: MapMan bin assignment (MapMan store resource 537)
Identifier: 13.3.4.4
Parent bin: Cell division > meiotic recombination > DNA strand exchange
Child terms with annotated genes: Cell division > meiotic recombination > DNA strand exchange > RPA presynaptic filament assembly factor complex > component RPA1 (4); Cell division > meiotic recombination > DNA strand exchange > RPA presynaptic filament assembly factor complex > component RPA2 (4); Cell division > meiotic recombination > DNA strand exchange > RPA presynaptic filament assembly factor complex > component RPA3 (4)

Cell division > meiotic recombination > DNA strand exchange > RPA presynaptic filament assembly factor complex > component RPA1 (4):
LOC100273584, LOC100285427, LOC100383373, LOC100280726

Cell division > meiotic recombination > DNA strand exchange > RPA presynaptic filament assembly factor complex > component RPA2 (4):
LOC100272286, LOC100285013, LOC100285903, LOC103627452

Cell division > meiotic recombination > DNA strand exchange > RPA presynaptic filament assembly factor complex > component RPA3 (4):
- LOC100283481 (uncharacterized LOC100283481)
- Zm00001d039554
- Zm00001d052730
- Zm00001d028061
